MapMan bin: Cell cycle organisation > cytokinesis > phragmoplast disassembly > NACK-PQR signalling pathway
Species: Medicago truncatula
Database: MapMan bin assignment (PLAZA 5.0)
Identifier: 13.4.4.1
Parent bin: Cell cycle organisation > cytokinesis > phragmoplast disassembly
Child terms with annotated genes: Cell cycle organisation > cytokinesis > phragmoplast disassembly > NACK-PQR signalling pathway > microtubule-destabilizing kinesin (NACK) (1); Cell cycle organisation > cytokinesis > phragmoplast disassembly > NACK-PQR signalling pathway > MAPKK-kinase (NPK/ANP) (2); Cell cycle organisation > cytokinesis > phragmoplast disassembly > NACK-PQR signalling pathway > MAPK-kinase (NQK/ANQ) (3); Cell cycle organisation > cytokinesis > phragmoplast disassembly > NACK-PQR signalling pathway > MAP-kinase (NRK/MPK) (7)

Cell cycle organisation > cytokinesis > phragmoplast disassembly > NACK-PQR signalling pathway > microtubule-destabilizing kinesin (NACK) (1):
- Medtr4g124650

Cell cycle organisation > cytokinesis > phragmoplast disassembly > NACK-PQR signalling pathway > MAPKK-kinase (NPK/ANP) (2):
- Medtr1g105290
- Medtr7g113490

Cell cycle organisation > cytokinesis > phragmoplast disassembly > NACK-PQR signalling pathway > MAPK-kinase (NQK/ANQ) (3):
Medtr2g040510, Medtr6g090470, Medtr4g125800

Cell cycle organisation > cytokinesis > phragmoplast disassembly > NACK-PQR signalling pathway > MAP-kinase (NRK/MPK) (7):
Medtr4g061130 Medtr4g061320 Medtr4g087620 Medtr5g010030 Medtr7g078690 Medtr8g028720 Medtr8g098845
